A KEGG organism pathway
Organism: Brasilonema sennae (Prokaryotes > Bacteria > Cyanobacteriota > Brasilonema)
The steps and any description are KEGG's general ones. This genome's genes are matched to them by orthology.
Only part of this genome's gene assignments is listed here.

Reactions:
- gamma-L-Glutamyl-L-cysteine => Glutathione. ATP + gamma-L-Glutamyl-L-cysteine + Glycine <=> ADP + Orthophosphate + Glutathione (R00497, EC 6.3.2.3). Catalysed by glutathione synthase: gshB (DP114_30550).
- Glutathione => Cys-Gly + L-Glutamate. Glutathione + H2O <=> Cys-Gly + L-Glutamate (R00494, EC 3.4.19.13). Catalysed by gamma-glutamyltranspeptidase / glutathione hydrolase: ggt (DP114_17110).
- Glutathione + L-Amino acid => (5-L-Glutamyl)-L-amino acid + Cys-Gly. Glutathione + L-Amino acid <=> Cys-Gly + (5-L-Glutamyl)-L-amino acid (R01262, EC 2.3.2.2). Catalysed by gamma-glutamyltranspeptidase / glutathione hydrolase: ggt.
- R-S-Glutathione => R-S-Cysteinylglycine + L-Glutamate. R-S-Glutathione + H2O <=> R-S-Cysteinylglycine + L-Glutamate (R03916, EC 2.3.2.2). Catalysed by gamma-glutamyltranspeptidase / glutathione hydrolase: ggt.

The pathway described above: Glutathione metabolism - Brasilonema sennae
KEGG pathway bsen00480
Class: Metabolism > Metabolism of other amino acids
